Dopamine biosynthesis in Anopheles coluzzii

Class: Catecholamine biosynthesis. Proteins placed by automatic annotation (unreviewed entries).

Other members. Genes: ACON006023 (A0A182KPE6)
